D-alanine biosynthesis in Helcobacillus massiliensis

Class: Amino-acid biosynthesis. Proteins placed by automatic annotation (unreviewed entries).

Sub-pathway: D-alanine from L-alanine
Step 1 of 1: alanine racemase (EC 5.1.1.1). Genes: FHX50_001167 (A0A839QRF1)
  L-alanine = D-alanine [RHEA:20249]
